Organism: Aegilops tauschii
Source: MapMan bin assignment (PLAZA 5.0)

Genes assigned to this bin (2):
- AET3Gv21113500
- AET6Gv21017200

MapMan bin: Protein modification > glycosylation > N-linked glycosylation > complex N-glycan maturation > N-acetylglucosamine transferase (GnT-I)
Identifier: 18.1.1.6.5
Parent bin: Protein modification > glycosylation > N-linked glycosylation > complex N-glycan maturation
